Amino sugar and nucleotide sugar metabolism - Lactobacillus johnsonii DPC 6026
KEGG pathway ljh00520
Organism: Lactobacillus johnsonii DPC 6026 (Prokaryotes > Bacteria > Bacilli > Lactobacillus)
The steps and any description are KEGG's general ones. This genome's genes are matched to them by orthology.
Class: Metabolism > Glycan biosynthesis and metabolism

UDP-MurNAc biosynthesis, Fru-6P => UDP-MurNAc (module M00995, complete in this genome)
Step 1: D-Fructose 6-phosphate => D-Glucosamine 6-phosphate. L-Glutamine + D-Fructose 6-phosphate <=> L-Glutamate + D-Glucosamine 6-phosphate (R00768, EC 2.6.1.16). Catalysed by glutamine---fructose-6-phosphate transaminase (isomerizing): LJP_0640.
Step 2: D-Glucosamine 6-phosphate <=> alpha-D-Glucosamine 1-phosphate. alpha-D-Glucosamine 1-phosphate <=> D-Glucosamine 6-phosphate (R02060, EC 5.4.2.10). Catalysed by phosphoglucosamine mutase: LJP_1258c.
Step 3: alpha-D-Glucosamine 1-phosphate => N-Acetyl-alpha-D-glucosamine 1-phosphate. Acetyl-CoA + alpha-D-Glucosamine 1-phosphate <=> CoA + N-Acetyl-alpha-D-glucosamine 1-phosphate (R05332, EC 2.3.1.157). Catalysed by bifunctional UDP-N-acetylglucosamine pyrophosphorylase / glucosamine-1-phosphate N-acetyltransferase: LJP_0213.
Step 4: N-Acetyl-alpha-D-glucosamine 1-phosphate => UDP-N-acetyl-alpha-D-glucosamine. UTP + N-Acetyl-alpha-D-glucosamine 1-phosphate <=> Diphosphate + UDP-N-acetyl-alpha-D-glucosamine (R00416, EC 2.7.7.23). Catalysed by bifunctional UDP-N-acetylglucosamine pyrophosphorylase / glucosamine-1-phosphate N-acetyltransferase: LJP_0213.
Step 5: UDP-N-acetyl-alpha-D-glucosamine => UDP-N-acetyl-3-(1-carboxyvinyl)-D-glucosamine. Phosphoenolpyruvate + UDP-N-acetyl-alpha-D-glucosamine <=> UDP-N-acetyl-3-(1-carboxyvinyl)-D-glucosamine + Orthophosphate (R00660, EC 2.5.1.7). Catalysed by UDP-N-acetylglucosamine 1-carboxyvinyltransferase: LJP_0229.
Step 6: UDP-N-acetyl-3-(1-carboxyvinyl)-D-glucosamine => UDP-N-acetylmuramate. UDP-N-acetylmuramate + NAD+ <=> UDP-N-acetyl-3-(1-carboxyvinyl)-D-glucosamine + NADH + H+ (R03191, EC 1.3.1.98). Catalysed by UDP-N-acetylmuramate dehydrogenase: LJP_1265c. Alternatively: UDP-N-acetylmuramate + NADP+ <=> UDP-N-acetyl-3-(1-carboxyvinyl)-D-glucosamine + NADPH + H+ (R03192, EC 1.3.1.98). Catalysed by UDP-N-acetylmuramate dehydrogenase: LJP_1265c.

UDP-Gal biosynthesis, Gal => UDP-Gal (module M00554, complete in this genome)
Step 1: alpha-D-Galactose => alpha-D-Galactose 1-phosphate. ATP + alpha-D-Galactose <=> ADP + alpha-D-Galactose 1-phosphate (R01092, EC 2.7.1.6). Catalysed by galactokinase: LJP_1293c.
Step 2: alpha-D-Galactose 1-phosphate <=> UDP-alpha-D-galactose. UDP-glucose + alpha-D-Galactose 1-phosphate <=> D-Glucose 1-phosphate + UDP-alpha-D-galactose (R00955, EC 2.7.7.12). Catalysed by UDPglucose--hexose-1-phosphate uridylyltransferase: LJP_1292c.

UDP-Galf biosynthesis, UDP-Glc => UDP-Galf (module M01004, complete in this genome)
Step 1: UDP-glucose <=> UDP-alpha-D-galactose (R00291, EC 5.1.3.2). Catalysed by UDP-glucose 4-epimerase: LJP_1299, LJP_1518.
Step 2: UDP-alpha-D-galactose <=> UDP-alpha-D-galactofuranose (R00505, EC 5.4.99.9). Catalysed by UDP-galactopyranose mutase: LJP_1122c.

UDP-Glc biosynthesis, Glc => UDP-Glc (module M00549, partly present)
Step 1: alpha-D-Glucose => alpha-D-Glucose 6-phosphate. Reaction R01786 or R02189. No gene is listed for this step.
Step 2: alpha-D-Glucose 6-phosphate <=> D-Glucose 1-phosphate. D-Glucose 1-phosphate <=> alpha-D-Glucose 6-phosphate (R00959, EC 5.4.2.2). Catalysed by phosphoglucomutase: LJP_1290c.
Step 3: D-Glucose 1-phosphate <=> UDP-glucose. UTP + D-Glucose 1-phosphate <=> Diphosphate + UDP-glucose (R00289, EC 2.7.7.9). Catalysed by UTP--glucose-1-phosphate uridylyltransferase: LJP_0628.

Further reactions
  D-Fructose 6-phosphate <=> D-Mannose 6-phosphate. D-Mannose 6-phosphate <=> D-Fructose 6-phosphate (R00772, EC 5.3.1.8). Catalysed by mannose-6-phosphate isomerase: LJP_1236c.
  D-Glucosamine 6-phosphate => D-Fructose 6-phosphate. D-Glucosamine 6-phosphate + H2O <=> D-Fructose 6-phosphate + Ammonia (R00765, EC 3.5.99.6). Catalysed by glucosamine-6-phosphate deaminase: LJP_1762.
  UDP-N-acetyl-alpha-D-glucosamine <=> UDP-N-acetyl-D-mannosamine (R00420, EC 5.1.3.14). Catalysed by UDP-N-acetylglucosamine 2-epimerase (non-hydrolysing): LJP_0623.
  N-Acetyl-D-mannosamine 6-phosphate <=> N-Acetyl-D-glucosamine 6-phosphate. N-Acetyl-D-glucosamine 6-phosphate <=> N-Acetyl-D-mannosamine 6-phosphate (R02087, EC 5.1.3.9). Catalysed by N-acylglucosamine-6-phosphate 2-epimerase: LJP_1596.
  N-Acetyl-D-glucosamine 6-phosphate => D-Glucosamine 6-phosphate. N-Acetyl-D-glucosamine 6-phosphate + H2O <=> D-Glucosamine 6-phosphate + Acetate (R02059, EC 3.5.1.25). Catalysed by N-acetylglucosamine-6-phosphate deacetylase: LJP_0124.
  N-Acetyl-D-glucosamine => N-Acetyl-D-glucosamine 6-phosphate. Protein N(pi)-phospho-L-histidine + N-Acetyl-D-glucosamine <=> Protein histidine + N-Acetyl-D-glucosamine 6-phosphate (R05199, EC 2.7.1.193). Catalysed by sugar PTS system EIIA component: LJP_1568c.
  N-Acetylmuramic acid 6-phosphate <=> N-Acetyl-D-glucosamine 6-phosphate. (R)-Lactate + N-Acetyl-D-glucosamine 6-phosphate <=> N-Acetylmuramic acid 6-phosphate + H2O (R08555, EC 4.2.1.126). Catalysed by N-acetylmuramic acid 6-phosphate etherase: LJP_1752c.
  N-Acetylmuramate => N-Acetylmuramic acid 6-phosphate. N-Acetylmuramate + Protein N(pi)-phospho-L-histidine <=> N-Acetylmuramic acid 6-phosphate + Protein histidine (R08559, EC 2.7.1.192). Catalysed by sugar PTS system EIIA component: LJP_1568c.
  alpha-D-Glucose 6-phosphate <=> beta-D-Fructose 6-phosphate (R02740, EC 5.3.1.9). Catalysed by glucose-6-phosphate isomerase: LJP_1230c.
  alpha-D-Glucose 6-phosphate <=> D-Fructose 6-phosphate (R13199, EC 5.3.1.9). Catalysed by glucose-6-phosphate isomerase: LJP_1230c.
  D-Glucose 1-phosphate => dTDP-glucose. dTTP + D-Glucose 1-phosphate <=> Diphosphate + dTDP-glucose (R02328, EC 2.7.7.24). Catalysed by glucose-1-phosphate thymidylyltransferase: LJP_1113c.
  UDP-L-arabinose <=> UDP-L-arabinofuranose (R09009, EC 5.4.99.9). Catalysed by UDP-galactopyranose mutase: LJP_1122c.
  D-Mannose => D-Mannose 6-phosphate. Protein N(pi)-phospho-L-histidine + D-Mannose <=> Protein histidine + D-Mannose 6-phosphate (R02630, EC 2.7.1.191). Catalysed by mannose PTS system EIIA component: LJP_0128; mannose PTS system EIIAB component: LJP_1580c, LJP_1710c; mannose PTS system EIIC component: LJP_0126, LJP_1579c, LJP_1709c; mannose PTS system EIID component: LJP_0127, LJP_1578c, LJP_1708c.
  D-Fructose => D-Fructose 6-phosphate. ATP + D-Fructose <=> ADP + D-Fructose 6-phosphate (R00760, EC 2.7.1.4). Catalysed by fructokinase: LJP_0014.
  D-Glucose => alpha-D-Glucose 6-phosphate. Protein N(pi)-phospho-L-histidine + D-Glucose <=> Protein histidine + alpha-D-Glucose 6-phosphate (R02738, EC 2.7.1.199). Catalysed by sugar PTS system EIIA component: LJP_1568c; glucose PTS system EIICB or EIICBA component: LJP_1597.
  N-Acetyl-D-galactosamine => N-Acetyl-D-galactosamine 6-phosphate. N-Acetyl-D-galactosamine + Protein N(pi)-phospho-L-histidine <=> N-Acetyl-D-galactosamine 6-phosphate + Protein histidine (R08366, EC 2.7.1.-). Catalysed by N-acetylgalactosamine PTS system EIIA component: LJP_1398c.
  D-Galactosamine => D-Galactosamine 6-phosphate. D-Galactosamine + Protein N(pi)-phospho-L-histidine <=> D-Galactosamine 6-phosphate + Protein histidine (R08367, EC 2.7.1.-). Catalysed by N-acetylgalactosamine PTS system EIIA component: LJP_1398c.

Compounds on the reference map, across all species
UDP-glucose; D-Glucose; UDP-N-acetyl-alpha-D-glucosamine; UDP-alpha-D-galactose; D-Fructose 6-phosphate; D-Fructose; GDP-mannose; D-Glucose 1-phosphate; N-Acetyl-D-glucosamine; D-Mannose; UDP-glucuronate; D-Xylose; UDP-D-xylose; D-Glucuronate; UDP-N-acetyl-D-galactosamine; D-Arabinose; L-Arabinose; alpha-D-Glucose; D-Mannose 6-phosphate; GDP-L-fucose; D-Glucosamine; D-Galacturonate; D-Glucosamine 6-phosphate; N-Acetyl-D-glucosamine 6-phosphate; GDP-glucose; alpha-D-Galactose 1-phosphate; Chitin; ADP-glucose; CDP-glucose; UDP-D-galacturonate; D-Mannose 1-phosphate; N-Acetyl-D-mannosamine; alpha-D-Glucose 6-phosphate; Pectin; Chitosan; dTDP-glucose; UDP-L-arabinose; GDP-D-mannuronate; alpha-D-Galactose; L-Fucose; UDP-N-acetylmuramate; N-Acetyl-D-galactosamine; UDP-N-acetyl-D-mannosamine; UDP-apiose; Chitobiose; D-Galactosamine; GDP-L-galactose; 1,4-beta-D-Xylan; Arabinan; N-Acetylmuramate; L-Fucose 1-phosphate; UDP-alpha-D-galactofuranose; alpha-D-Xylose 1-phosphate; beta-L-Arabinose 1-phosphate; 1-Phospho-alpha-D-galacturonate; N-Acetyl-D-mannosamine 6-phosphate; N-Acetyl-alpha-D-glucosamine 1-phosphate; UDP-N-acetyl-3-(1-carboxyvinyl)-D-glucosamine; D-Glucuronate 1-phosphate; D-Glucosaminide; alpha-D-Glucosamine 1-phosphate; N-Acetyl-D-galactosamine 6-phosphate; D-Galactosamine 6-phosphate; UDP-6-sulfoquinovose; GDP-L-gulose; alpha-D-Arabinopyranose 1-phosphate; N-Acetylmuramic acid 6-phosphate; GDP-D-arabinopyranose; N-Acetyl-alpha-D-galactosamine 1-phosphate; UDP-L-arabinofuranose; 1,6-Anhydro-N-acetyl-beta-muramate; N-Acetylmuramic acid alpha-1-phosphate; alpha-D-Galactosamine 1-phosphate

Modules complete in this genome
  UDP-Gal biosynthesis, Gal => UDP-Gal (M00554)
  UDP-GlcNAc biosynthesis, prokaryotes, Fru-6P => UDP-GlcNAc (M00909)
  UDP-MurNAc biosynthesis, Fru-6P => UDP-MurNAc (M00995)
  UDP-Galf biosynthesis, UDP-Glc => UDP-Galf (M01004)

Related pathways
  Glycolysis / Gluconeogenesis; Pentose and glucuronate interconversions; Fructose and mannose metabolism; Galactose metabolism; Starch and sucrose metabolism; Streptomycin biosynthesis; Polyketide sugar unit biosynthesis; Acarbose and validamycin biosynthesis; Biosynthesis of various nucleotide sugars; Peptidoglycan biosynthesis
